Pathway: Homologous recombination - Thermochromatium tepidum
KEGG pathway ttp03440
Organism: Thermochromatium tepidum (Prokaryotes > Bacteria > other Gammaproteobacteria > Thermochromatium)
The steps and any description are KEGG's general ones. This genome's genes are matched to them by orthology.
Class: Genetic Information Processing > Replication and repair

Homologous recombination (HR) is essential for the accurate repair of DNA double-strand breaks (DSBs), potentially lethal lesions. HR takes place in the late S-G2 phase of the cell cycle and involves the generation of a single-stranded region of DNA, followed by strand invasion, formation of a Holliday junction, DNA synthesis using the intact strand as a template, branch migration and resolution. It is investigated that RecA/Rad51 family proteins play a central role. The breast cancer susceptibility protein Brca2 and the RecQ helicase BLM (Bloom syndrome mutated) are tumor suppressors that maintain genome integrity, at least in part, through HR.

Genes:
  recJ (E6P07_12015): single-stranded-DNA-specific exonuclease RecJ [K07462; EC 3.1.-.-]
  ssb (E6P07_09935): single-stranded DNA-binding protein [K03111]
  recF (E6P07_12755): DNA replication and repair protein RecF [K03629]
  recO (E6P07_00805): DNA repair protein RecO [K03584]
  recR (E6P07_12165): recombination protein RecR [K06187]
  recA (E6P07_06310): recombinase RecA [K03553]
  polA (E6P07_04825): DNA polymerase I [K02335; EC 2.7.7.7]
  ruvA (E6P07_02700): Holliday junction branch migration protein RuvA [K03550]
  ruvB (E6P07_03340): Holliday junction branch migration DNA helicase RuvB [K03551; EC 5.6.2.4]
  ruvC (E6P07_02695): crossover junction endodeoxyribonuclease RuvC [K01159; EC 3.1.21.10]
  E6P07_10915: AAA family ATPase [K03655; EC 5.6.2.4]
  recG (E6P07_01885): ATP-dependent DNA helicase RecG [K03655; EC 5.6.2.4]
  recB (E6P07_12665): exodeoxyribonuclease V subunit beta [K03582; EC 3.1.11.5]
  recC (E6P07_12660): exodeoxyribonuclease V subunit gamma [K03583; EC 3.1.11.5]
  recD (E6P07_12675): exodeoxyribonuclease V subunit alpha [K03581; EC 3.1.11.5]
  dnaE (E6P07_04815): DNA polymerase III subunit alpha [K02337; EC 2.7.7.7]
  E6P07_12750: DNA polymerase III subunit beta [K02338; EC 2.7.7.7]
  E6P07_12155: DNA polymerase III subunit gamma/tau [K02343; EC 2.7.7.7]
  E6P07_08320: DNA polymerase III subunit delta [K02340; EC 2.7.7.7]
  holB (E6P07_09010): DNA polymerase III subunit delta' [K02341; EC 2.7.7.7]
  dnaQ (E6P07_12410): DNA polymerase III subunit epsilon [K02342; EC 2.7.7.7]
  E6P07_02745: 3'-5' exonuclease [K02342; EC 2.7.7.7]
  E6P07_09705: DNA polymerase III subunit chi [K02339; EC 2.7.7.7]
  E6P07_12690: primosomal protein N' [K04066; EC 5.6.2.4]
